UMP biosynthesis via salvage pathway in Micromonospora marina

Class: Pyrimidine metabolism. Proteins placed by automatic annotation (unreviewed entries).

Sub-pathway: UMP from uracil
Step 1 of 1: uracil phosphoribosyltransferase (EC 2.4.2.9). Genes: GA0070215_114107 (A0A1C4Z4H6)
  UMP + diphosphate = 5-phospho-alpha-D-ribose 1-diphosphate + uracil [RHEA:13017]
